Organism: Acetobacter oryzoeni. Proteins placed by automatic annotation (unreviewed entries).

Sub-pathway: dUMP from dCTP (dUTP route)
Step 1 of 2: dCTP deaminase (EC 3.5.4.13). Genes: dcd (EOV40_001960, A0A5B9GES3)
  dCTP + H2O + H(+) = dUTP + NH4(+) [RHEA:22680]
Step 2 of 2: dUTP diphosphatase (EC 3.6.1.23). Genes: dut (EOV40_005735, A0A5B9GHR9)
  dUTP + H2O = dUMP + diphosphate + H(+) [RHEA:10248]

Pathway: dUMP biosynthesis (pyrimidine metabolism) in Acetobacter oryzoeni.
